A KEGG organism pathway
Organism: Nocardia seriolae (Prokaryotes > Bacteria > Actinomycetota > Nocardia)
Genes are placed on KEGG's reference pathway by orthology. The organism may not use every step.

Reaction sequence 1:
Step 1: UDP => dUDP. dUDP + Thioredoxin disulfide + H2O <=> Thioredoxin + UDP (R02018, EC 1.17.4.1). Catalysed by ribonucleoside-diphosphate reductase alpha chain: nrdA (NS506_06712); ribonucleoside-diphosphate reductase beta chain: nrdB (NS506_06691).
Step 2: dUDP <=> dUTP. ATP + dUDP <=> ADP + dUTP (R02331, EC 2.7.4.6). Catalysed by nucleoside-diphosphate kinase: NS506_06861.
Step 3: dUTP => dUMP. dUTP + H2O <=> dUMP + Diphosphate (R02100, EC 3.6.1.23). Catalysed by dUTP diphosphatase: NS506_05871.
Step 4: dUMP => dTMP. dUMP + 5,10-Methylenetetrahydrofolate <=> Dihydrofolate + dTMP (R02101, EC 2.1.1.45). Catalysed by thymidylate synthase: thyA (NS506_01474).
Step 5: dTMP => dTDP. ATP + dTMP <=> ADP + dTDP (R02094, EC 2.7.4.9). Catalysed by dTMP kinase: NS506_02084.
Step 6: dTDP <=> dTTP. ATP + dTDP <=> ADP + dTTP (R02093, EC 2.7.4.6). Catalysed by nucleoside-diphosphate kinase: NS506_06861.

Reaction sequence 2:
Step 1: UMP <=> UDP. ATP + UMP <=> ADP + UDP (R00158, EC 2.7.4.22). Catalysed by uridylate kinase: pyrH (NS506_06411).
Step 2: UDP <=> UTP. ATP + UDP <=> ADP + UTP (R00156, EC 2.7.4.6). Catalysed by nucleoside-diphosphate kinase: NS506_06861.
Step 3: UTP => CTP. ATP + UTP + Ammonia <=> ADP + Orthophosphate + CTP (R00571, EC 6.3.4.2). Catalysed by CTP synthase: pyrG (NS506_05666). Alternatively: ATP + UTP + L-Glutamine + H2O <=> ADP + Orthophosphate + CTP + L-Glutamate (R00573, EC 6.3.4.2). Catalysed by CTP synthase: pyrG.
Step 4: CTP <=> CDP. ATP + CDP <=> ADP + CTP (R00570, EC 2.7.4.6). Catalysed by nucleoside-diphosphate kinase: NS506_06861.

Reaction sequence 3:
Step 1: ADP => dADP. dADP + Thioredoxin disulfide + H2O <=> Thioredoxin + ADP (R02017, EC 1.17.4.1). Catalysed by ribonucleoside-diphosphate reductase alpha chain: nrdA; ribonucleoside-diphosphate reductase beta chain: nrdB.
Step 2: dADP => dATP. ATP + dADP <=> ADP + dATP (R01137, EC 2.7.4.6). Catalysed by nucleoside-diphosphate kinase: NS506_06861.
Step 3: New starting compound: GDP => dGDP. dGDP + Thioredoxin disulfide + H2O <=> GDP + Thioredoxin (R02019, EC 1.17.4.1). Catalysed by ribonucleoside-diphosphate reductase alpha chain: nrdA; ribonucleoside-diphosphate reductase beta chain: nrdB.
Step 4: dGDP => dGTP. ATP + dGDP <=> ADP + dGTP (R01857, EC 2.7.4.6). Catalysed by nucleoside-diphosphate kinase: NS506_06861.
Step 5: New starting compound: CDP => dCDP. dCDP + Thioredoxin disulfide + H2O <=> Thioredoxin + CDP (R02024, EC 1.17.4.1). Catalysed by ribonucleoside-diphosphate reductase alpha chain: nrdA; ribonucleoside-diphosphate reductase beta chain: nrdB.
Step 6: dCDP <=> dCTP. ATP + dCDP <=> ADP + dCTP (R02326, EC 2.7.4.6). Catalysed by nucleoside-diphosphate kinase: NS506_06861.
Step 7: New starting compound: UDP => dUDP. Reaction R02018 (nrdA, nrdB), as in step 1 of reaction sequence 1.
Step 8: dUDP <=> dUTP. Reaction R02331 (NS506_06861), as in step 2 of reaction sequence 1.

Reaction sequence 4:
Step 1: L-Glutamine => Carbamoyl phosphate. 2 ATP + L-Glutamine + HCO3- + H2O <=> 2 ADP + Orthophosphate + L-Glutamate + Carbamoyl phosphate (R00575, EC 6.3.5.5). Catalysed by carbamoyl-phosphate synthase large subunit: carB (NS506_04110); carbamoyl-phosphate synthase small subunit: NS506_04109.
Step 2: Carbamoyl phosphate => N-Carbamoyl-L-aspartate. Carbamoyl phosphate + L-Aspartate <=> Orthophosphate + N-Carbamoyl-L-aspartate (R01397, EC 2.1.3.2). Catalysed by aspartate carbamoyltransferase catalytic subunit: pyrB (NS506_04106).
Step 3: N-Carbamoyl-L-aspartate <=> (S)-Dihydroorotate. (S)-Dihydroorotate + H2O <=> N-Carbamoyl-L-aspartate (R01993, EC 3.5.2.3). Catalysed by dihydroorotase: NS506_04107.
Step 4: (S)-Dihydroorotate <=> Orotate. (S)-Dihydroorotate + Quinone <=> Orotate + Hydroquinone (R01868, EC 1.3.5.2). Catalysed by dihydroorotate dehydrogenase: pyrD (NS506_04733).
Step 5: Orotate + 5-Phospho-alpha-D-ribose 1-diphosphate <=> Orotidine 5'-phosphate. Orotidine 5'-phosphate + Diphosphate <=> Orotate + 5-Phospho-alpha-D-ribose 1-diphosphate (R01870, EC 2.4.2.10). Catalysed by orotate phosphoribosyltransferase: pyrE (NS506_01120).
Step 6: Orotidine 5'-phosphate => UMP. Orotidine 5'-phosphate <=> UMP + CO2 (R00965, EC 4.1.1.23). Catalysed by orotidine-5'-phosphate decarboxylase: pyrF (NS506_04111).

Reaction sequence 5 (genes listed for only part of it):
Step 1: Uracil <=> 5,6-Dihydrouracil. Reaction R00978 or R00977. No gene is listed for this step.
Step 2: 5,6-Dihydrouracil <=> 3-Ureidopropionate. 5,6-Dihydrouracil + H2O <=> 3-Ureidopropionate (R02269, EC 3.5.2.2). Catalysed by dihydropyrimidinase: dpyS (NS506_05121).
Step 3: 3-Ureidopropionate => beta-Alanine. 3-Ureidopropionate + H2O <=> beta-Alanine + CO2 + Ammonia (R00905, EC 3.5.1.6). Catalysed by beta-ureidopropionase: NS506_05122; beta-ureidopropionase / N-carbamoyl-L-amino-acid hydrolase: NS506_02787.
Step 4: New starting compound: Thymine <=> (R)-5,6-Dihydrothymine. Reaction R01415 or R11026. No gene is listed for this step.
Step 5: (R)-5,6-Dihydrothymine <=> (R)-3-Ureidoisobutyrate. (R)-5,6-Dihydrothymine + H2O <=> (R)-3-Ureidoisobutyrate (R03055, EC 3.5.2.2). Catalysed by dihydropyrimidinase: dpyS.
Step 6: (R)-3-Ureidoisobutyrate => (R)-3-Amino-2-methylpropanoate. (R)-3-Ureidoisobutyrate + H2O <=> (R)-3-Amino-2-methylpropanoate + CO2 + Ammonia (R04666, EC 3.5.1.6). Catalysed by beta-ureidopropionase: NS506_05122; beta-ureidopropionase / N-carbamoyl-L-amino-acid hydrolase: NS506_02787.

Further reactions:
  Uracil => UMP. UMP + Diphosphate <=> Uracil + 5-Phospho-alpha-D-ribose 1-diphosphate (R00966, EC 2.4.2.9). Catalysed by pyrimidine operon attenuation protein / uracil phosphoribosyltransferase: pyrR (NS506_04105).
  UMP => Uridine. UMP + H2O <=> Uridine + Orthophosphate (R00963, EC 3.1.3.5). Catalysed by 5'-nucleotidase: NS506_06978; 5'-nucleotidase: NS506_01162.
  Uridine <=> Uracil. Uridine + Orthophosphate <=> Uracil + alpha-D-Ribose 1-phosphate (R01876, EC 2.4.2.2). Catalysed by purine/pyrimidine-nucleoside phosphorylase: NS506_05585.
  dUMP => dUDP. ATP + dUMP <=> ADP + dUDP (R02098, EC 2.7.4.9). Catalysed by dTMP kinase: NS506_02084.
  dUMP => Deoxyuridine. dUMP + H2O <=> Deoxyuridine + Orthophosphate (R02102, EC 3.1.3.5). Catalysed by 5'-nucleotidase: NS506_06978; 5'-nucleotidase: NS506_01162.
  Deoxyuridine <=> Uracil. Deoxyuridine + Orthophosphate <=> Uracil + 2-Deoxy-D-ribose 1-phosphate (R02484, EC 2.4.2.4). Catalysed by thymidine phosphorylase: deoA (NS506_07346).
  dTMP => Thymidine. dTMP + H2O <=> Thymidine + Orthophosphate (R01569, EC 3.1.3.5). Catalysed by 5'-nucleotidase: NS506_06978; 5'-nucleotidase: NS506_01162.
  Thymidine <=> Thymine + 2-Deoxy-D-ribose 1-phosphate. Thymidine + Orthophosphate <=> Thymine + 2-Deoxy-D-ribose 1-phosphate (R01570, EC 2.4.2.2, 2.4.2.4). Catalysed by thymidine phosphorylase: deoA; purine/pyrimidine-nucleoside phosphorylase: NS506_05585.
  dTTP => dTMP. dTTP + H2O <=> dTMP + Diphosphate (R11323, EC 3.6.1.9, 3.6.1.-). Catalysed by nucleoside triphosphate diphosphatase: rdgB (NS506_01670); nucleoside triphosphate pyrophosphatase: NS506_07301.
  UTP => UMP. UTP + H2O <=> UMP + Diphosphate (R00662, EC 3.6.1.9, 3.6.1.-). Catalysed by nucleoside triphosphate diphosphatase: rdgB; nucleoside triphosphate pyrophosphatase: NS506_07301.
  UTP => dUTP. UTP + Formate <=> dUTP + CO2 + H2O (R11635, EC 1.1.98.6). Catalysed by ribonucleoside-triphosphate reductase (formate): nrdD (NS506_06914).
  CTP => CMP. CTP + H2O <=> CMP + Diphosphate (R00515, EC 3.6.1.9, 3.6.1.-). Catalysed by nucleoside triphosphate diphosphatase: rdgB; nucleoside triphosphate pyrophosphatase: NS506_07301.
  Cytosine => Uracil. Cytosine + H2O <=> Uracil + Ammonia (R00974, EC 3.5.4.1). Catalysed by cytosine/creatinine deaminase: NS506_05611; cytosine/creatinine deaminase: NS506_06328.
  Cytosine <=> Cytidine. Cytidine + Orthophosphate <=> Cytosine + alpha-D-Ribose 1-phosphate (R02296, EC 2.4.2.2). Catalysed by purine/pyrimidine-nucleoside phosphorylase: NS506_05585.
  CMP => Cytidine. CMP + H2O <=> Cytidine + Orthophosphate (R00511, EC 3.1.3.5). Catalysed by 5'-nucleotidase: NS506_06978; 5'-nucleotidase: NS506_01162.
  CMP <=> CDP. ATP + CMP <=> ADP + CDP (R00512, EC 2.7.4.25). Catalysed by CMP/dCMP kinase: NS506_05652.
  dCMP => Deoxycytidine. dCMP + H2O <=> Deoxycytidine + Orthophosphate (R01664, EC 3.1.3.5). Catalysed by 5'-nucleotidase: NS506_06978; 5'-nucleotidase: NS506_01162.
  dCMP <=> dCDP. ATP + dCMP <=> ADP + dCDP (R01665, EC 2.7.4.25). Catalysed by CMP/dCMP kinase: NS506_05652.
  2'-Deoxy-5-hydroxymethylcytidine-5'-diphosphate => 2'-Deoxy-5-hydroxymethylcytidine-5'-triphosphate. 2'-Deoxy-5-hydroxymethylcytidine-5'-diphosphate + ATP <=> 2'-Deoxy-5-hydroxymethylcytidine-5'-triphosphate + ADP (R00139, EC 2.7.4.6). Catalysed by nucleoside-diphosphate kinase: NS506_06861.
  Deoxycytidine => Deoxyuridine. Deoxycytidine + H2O <=> Deoxyuridine + Ammonia (R02485, EC 3.5.4.5). Catalysed by cytidine deaminase: NS506_07347.
  dCTP => dUTP. dCTP + H2O <=> dUTP + Ammonia (R02325, EC 3.5.4.13). Catalysed by dCTP deaminase: NS506_01076.
  Cytidine => Uridine. Cytidine + H2O <=> Uridine + Ammonia (R01878, EC 3.5.4.5). Catalysed by cytidine deaminase: NS506_07347.
  CTP => dCTP. CTP + Formate <=> dCTP + CO2 + H2O (R11636, EC 1.1.98.6). Catalysed by ribonucleoside-triphosphate reductase (formate): nrdD.
  5-Methylcytosine => Thymine. 5-Methylcytosine + H2O <=> Thymine + Ammonia (R01411, EC 3.5.4.1). Catalysed by cytosine/creatinine deaminase: NS506_05611; cytosine/creatinine deaminase: NS506_06328.

This pathway is Pyrimidine metabolism - Nocardia seriolae.
KEGG pathway nsr00240
Class: Metabolism > Nucleotide metabolism

Modules complete in this genome:
  Pyrimidine ribonucleotide biosynthesis, UMP => UDP/UTP,CDP/CTP (M00052)
  Deoxyribonucleotide biosynthesis, ADP/GDP/CDP/UDP => dATP/dGTP/dCTP/dUTP (M00053)
  Pyrimidine deoxyribonucleotide biosynthesis, UDP => dTTP (M00938)
